Organism: Deinococcus psychrotolerans. Proteins placed by automatic annotation (unreviewed entries).

Sub-pathway: AMP from IMP
Step 1 of 2: adenylosuccinate synthase (EC 6.3.4.4). Genes: purA (EHF33_11770, A0A3G8YDB5)
  IMP + L-aspartate + GTP = N(6)-(1,2-dicarboxyethyl)-AMP + GDP + phosphate + 2 H(+) [RHEA:15753]
Step 2 of 2: adenylosuccinate lyase (EC 4.3.2.2). Genes: EHF33_06780 (A0A3G8YC30)
  (2S)-2-[5-amino-1-(5-phospho-beta-D-ribosyl)imidazole-4-carboxamido]succinate = 5-amino-1-(5-phospho-beta-D-ribosyl)imidazole-4-carboxamide + fumarate [RHEA:23920]
  N(6)-(1,2-dicarboxyethyl)-AMP = fumarate + AMP [RHEA:16853]

Pathway: AMP biosynthesis via de novo pathway (purine metabolism) in Deinococcus psychrotolerans.
